A KEGG organism pathway
Organism: Arachidicoccus soli (Prokaryotes > Bacteria > Bacteroidota > Arachidicoccus)
Projected from a reference pathway through KEGG orthologs, so not all of it need apply to this organism.

Reaction sequence 1:
(1) L-Aspartate => 4-Phospho-L-aspartate. ATP + L-Aspartate <=> ADP + 4-Phospho-L-aspartate (R00480, EC 2.7.2.4). Catalysed by aspartate kinase: D6B99_04085, D6B99_04355; bifunctional aspartokinase / homoserine dehydrogenase 1: D6B99_14865.
(2) 4-Phospho-L-aspartate => L-Aspartate 4-semialdehyde. L-Aspartate 4-semialdehyde + Orthophosphate + NADP+ <=> 4-Phospho-L-aspartate + NADPH + H+ (R02291, EC 1.2.1.11). Catalysed by aspartate-semialdehyde dehydrogenase: D6B99_12720.
(3) L-Aspartate 4-semialdehyde <=> L-Homoserine. L-Homoserine + NAD+ <=> L-Aspartate 4-semialdehyde + NADH + H+ (R01773, EC 1.1.1.3). Catalysed by homoserine dehydrogenase: D6B99_14975; bifunctional aspartokinase / homoserine dehydrogenase 1: D6B99_14865. Alternatively: L-Homoserine + NADP+ <=> L-Aspartate 4-semialdehyde + NADPH + H+ (R01775, EC 1.1.1.3). Catalysed by homoserine dehydrogenase: D6B99_14975; bifunctional aspartokinase / homoserine dehydrogenase 1: D6B99_14865.
(4) L-Homoserine => O-Phospho-L-homoserine. ATP + L-Homoserine <=> ADP + O-Phospho-L-homoserine (R01771, EC 2.7.1.39). Catalysed by homoserine kinase: D6B99_14870.
(5) O-Phospho-L-homoserine => L-Threonine. O-Phospho-L-homoserine + H2O <=> L-Threonine + Orthophosphate (R01466, EC 4.2.3.1). Catalysed by threonine synthase: D6B99_14875.

Reaction sequence 2:
(1) Glycine + Lipoylprotein <=> [Protein]-S8-aminomethyldihydrolipoyllysine + CO2 (R03425, EC 1.4.4.2). Catalysed by glycine cleavage system P protein (glycine dehydrogenase): gcvP (D6B99_03535).
(2) [Protein]-S8-aminomethyldihydrolipoyllysine + Tetrahydrofolate <=> Dihydrolipoylprotein + 5,10-Methylenetetrahydrofolate + Ammonia (R04125, EC 2.1.2.10). Catalysed by glycine cleavage system T protein (aminomethyltransferase): gcvT (D6B99_17095).
(3) Dihydrolipoylprotein => Lipoylprotein. Dihydrolipoylprotein + NAD+ <=> Lipoylprotein + NADH + H+ (R03815, EC 1.8.1.4). Catalysed by dihydrolipoyl dehydrogenase: lpdA (D6B99_05095).
(4) From the substrate of step 2: Glycine + Tetrahydrofolate => Ammonia + 5,10-Methylenetetrahydrofolate. Glycine + Tetrahydrofolate + NAD+ <=> 5,10-Methylenetetrahydrofolate + Ammonia + CO2 + NADH + H+ (R01221, EC 1.4.1.27). Catalysed by glycine cleavage system P protein (glycine dehydrogenase): gcvP; dihydrolipoyl dehydrogenase: lpdA; glycine cleavage system T protein (aminomethyltransferase): gcvT; glycine cleavage system H protein: gcvH (D6B99_00210).

Reaction sequence 3 (genes listed for only part of it):
(1) 3-Phospho-D-glycerate <=> 3-Phosphonooxypyruvate. 3-Phospho-D-glycerate + NAD+ <=> 3-Phosphonooxypyruvate + NADH + H+ (R01513, EC 1.1.1.95). Catalysed by D-3-phosphoglycerate dehydrogenase / 2-oxoglutarate reductase: D6B99_16650, D6B99_04145.
(2) 3-Phosphonooxypyruvate <=> O-Phospho-L-serine. O-Phospho-L-serine + 2-Oxoglutarate <=> 3-Phosphonooxypyruvate + L-Glutamate (R04173, EC 2.6.1.52). Catalysed by phosphoserine aminotransferase: serC (D6B99_15105).
(3) O-Phospho-L-serine => L-Serine. Reaction R00582. No gene is listed for this step.

Further reactions:
Glycine <=> L-Serine. 5,10-Methylenetetrahydrofolate + Glycine + H2O <=> Tetrahydrofolate + L-Serine (R00945, EC 2.1.2.1). Catalysed by glycine hydroxymethyltransferase: D6B99_14565.
L-Serine => Pyruvate. L-Serine <=> Pyruvate + Ammonia (R00220, EC 4.3.1.17, 4.3.1.19). Catalysed by L-serine dehydratase: D6B99_00195; threonine dehydratase: ilvA (D6B99_03970).
L-Serine + L-Homocysteine => L-Cystathionine. L-Serine + L-Homocysteine <=> L-Cystathionine + H2O (R01290, EC 4.2.1.22). Catalysed by cystathionine beta-synthase: D6B99_04935.
Glycine <=> L-2-Amino-3-oxobutanoic acid. Acetyl-CoA + Glycine <=> CoA + L-2-Amino-3-oxobutanoic acid (R00371, EC 2.3.1.29). Catalysed by glycine C-acetyltransferase: D6B99_11305, kbl (D6B99_13550).
L-Threonine => 2-Oxobutanoate. L-Threonine <=> 2-Oxobutanoate + Ammonia (R00996, EC 4.3.1.19). Catalysed by threonine dehydratase: ilvA.
L-Serine => L-Cysteine. L-Serine + Hydrogen sulfide <=> L-Cysteine + H2O (R00891, EC 4.2.1.22). Catalysed by cystathionine beta-synthase: D6B99_04935.
L-Serine => Phosphatidylserine. CDP-diacylglycerol + L-Serine <=> CMP + Phosphatidylserine (R01800, EC 2.7.8.8). Catalysed by CDP-diacylglycerol---serine O-phosphatidyltransferase: D6B99_00985.
L-Serine => L-Tryptophan. L-Serine + Indoleglycerol phosphate <=> L-Tryptophan + D-Glyceraldehyde 3-phosphate + H2O (R02722, EC 4.2.1.20). Catalysed by tryptophan synthase alpha chain: D6B99_06310; tryptophan synthase beta chain: trpB (D6B99_06320).
2-Phospho-D-glycerate <=> 3-Phospho-D-glycerate (R01518, EC 5.4.2.12). Catalysed by 2,3-bisphosphoglycerate-independent phosphoglycerate mutase: D6B99_13590.

This pathway is Glycine, serine and threonine metabolism - Arachidicoccus soli.
KEGG pathway ark00260
Class: Metabolism > Amino acid metabolism

Serine is derived from 3-phospho-D-glycerate, an intermediate of glycolysis, and glycine is derived from serine. Threonine is an essential amino acid, which animals cannot synthesize. In bacteria and plants, threonine is derived from aspartate.

Modules complete in this genome:
Threonine biosynthesis, aspartate => homoserine => threonine (M00018)
Glycine cleavage system (M00621)
